Pathway: Bacterial secretion system - Cupriavidus gilardii
KEGG pathway cgd03070
Organism: Cupriavidus gilardii (Prokaryotes > Bacteria > Betaproteobacteria > Cupriavidus)
Projected from a reference pathway through KEGG orthologs, so not all of it need apply to this organism.
Class: Environmental Information Processing > Membrane transport

Gram-negative bacteria secrete a wide range of proteins whose functions include biogenesis of organelles, such as pilli and flagella, nutrient acquisition, virulence, and efflux of drugs and other toxins. Six distinct secretion systems have been shown to mediate protein export through the inner and outer membranes of Gram-negative bacteria. These pathways are highly conserved throughout the Gram-negative bacterial species. In Gram-positive bacteria, secreted proteins are commonly translocated across the single membrane by the Sec pathway or the two-arginine (Tat) pathway.

Genes:
tolC (CR3_0526): type I secretion outer membrane efflux protein (TolC-like) [K12340]
yscC (CR3_3692): type III secretion protein C [K03219]
yscC (CR3_4060): type III secretion protein C [K03219]
yscJ (CR3_3695): type III secretion protein J [K03222]
yscJ (CR3_4072): type III secretion protein J [K03222]
yscR (CR3_3689): type III secretion protein R [K03226]
yscR (CR3_4065): type III secretion protein R [K03226]
CR3_3691: type III secretion system protein SctS [K03227]
escS (CR3_4064): type III secretion system apparatus protein [K03227]
yscT (CR3_3699): type III secretion protein T [K03228]
yscT (CR3_4063): type III secretion protein T [K03228]
yscU (CR3_3700): type III secretion protein U [K03229]
yscU (CR3_4062): type III secretion protein U [K03229]
yscV (CR3_3690): type III secretion protein V [K03230]
yscV (CR3_4068): type III secretion protein V [K03230]
yscN (CR3_3697): type III secretion system ATPase [K03224; EC 7.4.2.8]
yscN (CR3_4067): type III secretion system ATPase [K03224; EC 7.4.2.8]
yscL (CR3_3696): type III secretion protein [K03223]
gspD (CR3_2634): general secretion pathway protein D [K02453]
gspC (CR3_2626): general secretion pathway protein C [K02452]
gspF (CR3_2636): general secretion pathway protein F [K02455]
gspG (CR3_2627): general secretion pathway protein G [K02456]
gspH (CR3_2628): general secretion pathway protein H [K02457]
gspI (CR3_2629): general secretion pathway protein I [K02458]
gspJ (CR3_2630): general secretion pathway protein J [K02459]
gspL (CR3_2631): general secretion pathway protein L [K02461]
gspM (CR3_2632): general secretion pathway protein M [K02462]
gspE (CR3_2635): general secretion pathway protein E [K02454; EC 7.4.2.8]
secD (CR3_2299): preprotein translocase subunit SecD [K03072]
secF (CR3_2300): preprotein translocase subunit SecF [K03074]
secE (CR3_2599): preprotein translocase subunit SecE [K03073]
secG (CR3_0858): preprotein translocase subunit SecG [K03075]
secY (CR3_2565): preprotein translocase subunit SecY [K03076]
yajC (CR3_2298): preprotein translocase subunit YajC [K03210]
yidC (CR3_0004): YidC/Oxa1 family membrane protein insertase [K03217]
secA (CR3_2399): preprotein translocase subunit SecA [K03070; EC 7.4.2.8]
ftsY (CR3_0285): cell division protein FtsY [K03110]
secB (CR3_0255): preprotein translocase subunit SecB [K03071]
CR3_2376: signal recognition particle protein [K03106; EC 3.6.5.4]
tatA (CR3_2515): twin arginine translocase protein A [K03116]
tatC (CR3_2514): Sec-independent protein translocase TatC [K03118]
CR3_1502: type IV secretion protein Rhs [K11904]
impL (CR3_1510): type VI secretion protein VasK [K11891]
